LPS core biosynthesis in Candidatus Blochmanniella floridana

Class: Bacterial outer membrane biogenesis. Proteins placed by automatic annotation (unreviewed entries).

Member: ADP-glyceromanno-heptose 6-epimerase (EC 5.1.3.20). Genes: rfaD (Bfl607, Q7U354)
  ADP-D-glycero-beta-D-manno-heptose = ADP-L-glycero-beta-D-manno-heptose [RHEA:17577]
Member: lipid IVA 3-deoxy-D-manno-octulosonic acid transferase (EC 2.4.99.12); (Kdo)-lipid IVA 3-deoxy-D-manno-octulosonic acid transferase (EC 2.4.99.13). Genes: kdtA (Bfl610, Q7VRK3)
  lipid IVA (E. coli) + CMP-3-deoxy-beta-D-manno-octulosonate = alpha-Kdo-(2->6)-lipid IVA (E. coli) + CMP + H(+) [RHEA:28066]
  alpha-Kdo-(2->6)-lipid IVA (E. coli) + CMP-3-deoxy-beta-D-manno-octulosonate = alpha-Kdo-(2->4)-alpha-Kdo-(2->6)-lipid IVA (E. coli) + CMP + H(+) [RHEA:28062]
